# Toluene degradation - Nonlabens marinus
KEGG pathway nmf00623
Organism: Nonlabens marinus (Prokaryotes > Bacteria > Bacteroidota > Nonlabens)
The steps and any description are KEGG's general ones. This genome's genes are matched to them by orthology.
Only part of this genome's gene assignments is listed here.
Class: Metabolism > Xenobiotics biodegradation and metabolism

## Reactions
- 3-Chloro-2-methyldienelactone => 3-Chloro-2-methylmaleylacetate. 3-Chloro-2-methyldienelactone + H2O <=> 3-Chloro-2-methylmaleylacetate (R09220, EC 3.1.1.45). Catalysed by carboxymethylenebutenolidase: NMS_2344.
- 2-Chloro-5-methyl-cis-dienelactone => 2-Chloro-5-methylmaleylacetate. 2-Chloro-5-methyl-cis-dienelactone + H2O <=> 2-Chloro-5-methylmaleylacetate (R09222, EC 3.1.1.45). Catalysed by carboxymethylenebutenolidase: NMS_2344.
